A KEGG organism pathway
Organism: Ruminiclostridium papyrosolvens (Prokaryotes > Bacteria > Clostridia > Ruminiclostridium)
Derived from the reference map by orthology, which does not show that the pathway is active here.

[Reactions]
- 1-Acyl-sn-glycerol 3-phosphate => Phosphatidate. Phosphatidate + CoA <=> 1-Acyl-sn-glycerol 3-phosphate + Acyl-CoA (R02241, EC 2.3.1.51). Catalysed by 1-acyl-sn-glycerol-3-phosphate acyltransferase: P0092_05735.
- Glycerol => sn-Glycerol 3-phosphate. ATP + Glycerol <=> ADP + sn-Glycerol 3-phosphate (R00847, EC 2.7.1.30). Catalysed by glycerol kinase: glpK (P0092_03585), glpK (P0092_11700).
- Acyl phosphate + sn-Glycerol 3-phosphate => 1-Acyl-sn-glycerol 3-phosphate. Acyl phosphate + sn-Glycerol 3-phosphate <=> 1-Acyl-sn-glycerol 3-phosphate + Orthophosphate (R12241, EC 2.3.1.275). Catalysed by acyl phosphate:glycerol-3-phosphate acyltransferase: plsY (P0092_14230).
- 1,2-Diacyl-sn-glycerol => Phosphatidate. ATP + 1,2-Diacyl-sn-glycerol <=> ADP + Phosphatidate (R02240, EC 2.7.1.107). Catalysed by diacylglycerol kinase (ATP): P0092_09620.
- 1,2-Diacyl-sn-glycerol => 3-D-Glucosyl-1,2-diacylglycerol. UDP-glucose + 1,2-Diacyl-sn-glycerol <=> UDP + 3-D-Glucosyl-1,2-diacylglycerol (R02689, EC 2.4.1.315). Catalysed by processive 1,2-diacylglycerol beta-glucosyltransferase: P0092_00185, P0092_07730.
- 3-D-Glucosyl-1,2-diacylglycerol => Diglucosyldiacylglycerol. 3-D-Glucosyl-1,2-diacylglycerol + UDP-glucose <=> Diglucosyldiacylglycerol + UDP (R04377, EC 2.4.1.315). Catalysed by processive 1,2-diacylglycerol beta-glucosyltransferase: P0092_00185, P0092_07730.
- Diglucosyldiacylglycerol => Glycerophosphoglycoglycerolipid. Phosphatidylglycerol + Diglucosyldiacylglycerol <=> 1,2-Diacyl-sn-glycerol + Glycerophosphoglycoglycerolipid (R05081, EC 2.7.8.20). Catalysed by lipoteichoic acid synthase: P0092_02130, P0092_10845, P0092_12500, P0092_20700.
- Digalactosyl-diacylglycerol => 1,2-Diacyl-3-beta-D-galactosyl-sn-glycerol. Digalactosyl-diacylglycerol + H2O <=> 1,2-Diacyl-3-beta-D-galactosyl-sn-glycerol + D-Galactose (R04470, EC 3.2.1.22). Catalysed by alpha-galactosidase: P0092_21665; alpha-galactosidase: P0092_05170, P0092_11265.
- alpha-Kojibiosyldiacylglycerol => Glycerophosphoglycoglycerolipid. Phosphatidylglycerol + alpha-Kojibiosyldiacylglycerol <=> 1,2-Diacyl-sn-glycerol + Glycerophosphoglycoglycerolipid (R10849, EC 2.7.8.20). Catalysed by lipoteichoic acid synthase: P0092_02130, P0092_10845, P0092_12500, P0092_20700.
- Glycerol <=> Glycerone. Glycerol + NAD+ <=> Glycerone + NADH + H+ (R01034, EC 1.1.1.6). Catalysed by glycerol dehydrogenase: P0092_15975.
- Glycerone => Glycerone phosphate. Phosphoenolpyruvate + Glycerone <=> Pyruvate + Glycerone phosphate (R01012, EC 2.7.1.121). Catalysed by phosphoenolpyruvate---glycerone phosphotransferase subunit DhaK: P0092_11335; phosphoenolpyruvate---glycerone phosphotransferase subunit DhaL: dhaL (P0092_11330).
- D-Glycerate => 2-Phospho-D-glycerate. D-Glycerate + ATP <=> 2-Phospho-D-glycerate + ADP (R08572, EC 2.7.1.165). Catalysed by glycerate 2-kinase: P0092_17910.
- Glycerol <=> D-Glyceraldehyde. Glycerol + NADP+ <=> D-Glyceraldehyde + NADPH + H+ (R01041, EC 1.1.1.2). Catalysed by alcohol dehydrogenase (NADP+): P0092_06375.
- Acyl-[acyl-carrier protein] => Acyl phosphate. Acyl-[acyl-carrier protein] + Orthophosphate <=> Acyl phosphate + Acyl-carrier protein (R12240, EC 2.3.1.274). Catalysed by phosphate acyltransferase: plsX (P0092_10170).

This pathway is Glycerolipid metabolism - Ruminiclostridium papyrosolvens.
KEGG pathway rpay00561
Class: Metabolism > Lipid metabolism
